Pathway: Pyrimidine metabolism - Pelosinus sp. UFO1
KEGG pathway puf00240
Organism: Pelosinus sp. UFO1 (Prokaryotes > Bacteria > other Bacillota > Pelosinus)
The steps and any description are KEGG's general ones. This genome's genes are matched to them by orthology.
Class: Metabolism > Nucleotide metabolism

[Pyrimidine ribonucleotide biosynthesis, UMP => UDP/UTP,CDP/CTP (module M00052, complete in this genome)]
1) UMP <=> UDP. ATP + UMP <=> ADP + UDP (R00158, EC 2.7.4.22). Catalysed by uridylate kinase: UFO1_2545.
2) UDP <=> UTP. ATP + UDP <=> ADP + UTP (R00156, EC 2.7.4.6). Catalysed by nucleoside-diphosphate kinase: UFO1_2043.
3) UTP => CTP. ATP + UTP + Ammonia <=> ADP + Orthophosphate + CTP (R00571, EC 6.3.4.2). Catalysed by CTP synthase: UFO1_0455. Alternatively: ATP + UTP + L-Glutamine + H2O <=> ADP + Orthophosphate + CTP + L-Glutamate (R00573, EC 6.3.4.2). Catalysed by CTP synthase: UFO1_0455.
4) CTP <=> CDP. ATP + CDP <=> ADP + CTP (R00570, EC 2.7.4.6). Catalysed by nucleoside-diphosphate kinase: UFO1_2043.

[De novo pyrimidine biosynthesis, glutamine (+ PRPP) => UMP (module M00051, partly present)]
1) L-Glutamine => Carbamoyl phosphate. 2 ATP + L-Glutamine + HCO3- + H2O <=> 2 ADP + Orthophosphate + L-Glutamate + Carbamoyl phosphate (R00575, EC 6.3.5.5). Catalysed by carbamoyl-phosphate synthase large subunit: UFO1_1604; carbamoyl-phosphate synthase small subunit: UFO1_1603.
2) Carbamoyl phosphate => N-Carbamoyl-L-aspartate. Carbamoyl phosphate + L-Aspartate <=> Orthophosphate + N-Carbamoyl-L-aspartate (R01397, EC 2.1.3.2). Catalysed by aspartate carbamoyltransferase catalytic subunit: UFO1_1601.
3) N-Carbamoyl-L-aspartate <=> (S)-Dihydroorotate. (S)-Dihydroorotate + H2O <=> N-Carbamoyl-L-aspartate (R01993, EC 3.5.2.3). Catalysed by dihydroorotase: UFO1_1602, UFO1_3211.
4) (S)-Dihydroorotate <=> Orotate. (S)-Dihydroorotate + NAD+ <=> Orotate + H+ + NADH (R01869, EC 1.3.1.14). Catalysed by dihydroorotate dehydrogenase electron transfer subunit: UFO1_1605; dihydroorotate dehydrogenase (NAD+) catalytic subunit: UFO1_1606.
5) Orotate + 5-Phospho-alpha-D-ribose 1-diphosphate <=> Orotidine 5'-phosphate. Orotidine 5'-phosphate + Diphosphate <=> Orotate + 5-Phospho-alpha-D-ribose 1-diphosphate (R01870, EC 2.4.2.10). Catalysed by orotate phosphoribosyltransferase: UFO1_1608.
6) Orotidine 5'-phosphate => UMP. Orotidine 5'-phosphate <=> UMP + CO2 (R00965, EC 4.1.1.23). Catalysed by orotidine-5'-phosphate decarboxylase: UFO1_1607.

[Pyrimidine deoxyribonucleotide biosynthesis, UDP => dTTP (module M00938, partly present)]
1) UDP => dUDP. Reaction R02018. No gene is listed for this step.
2) dUDP <=> dUTP. ATP + dUDP <=> ADP + dUTP (R02331, EC 2.7.4.6). Catalysed by nucleoside-diphosphate kinase: UFO1_2043.
3) dUTP => dUMP. dUTP + H2O <=> dUMP + Diphosphate (R02100, EC 3.6.1.23). Catalysed by dUTP diphosphatase: UFO1_2189.
4) dUMP => dTMP. 5,10-Methylenetetrahydrofolate + dUMP + NADPH + H+ <=> Tetrahydrofolate + dTMP + NADP+ (R06613, EC 2.1.1.148). Catalysed by thymidylate synthase (FAD): UFO1_0544, UFO1_3979.
5) dTMP => dTDP. ATP + dTMP <=> ADP + dTDP (R02094, EC 2.7.4.9). Catalysed by dTMP kinase: UFO1_4330.
6) dTDP <=> dTTP. ATP + dTDP <=> ADP + dTTP (R02093, EC 2.7.4.6). Catalysed by nucleoside-diphosphate kinase: UFO1_2043.

[Pyrimidine degradation, uracil => beta-alanine, thymine => 3-aminoisobutanoate (module M00046, partly present)]
1) Uracil <=> 5,6-Dihydrouracil. Reaction R00978 or R00977. No gene is listed for this step.
2) 5,6-Dihydrouracil <=> 3-Ureidopropionate. 5,6-Dihydrouracil + H2O <=> 3-Ureidopropionate (R02269, EC 3.5.2.2). Catalysed by dihydropyrimidinase: UFO1_1847.
3) 3-Ureidopropionate => beta-Alanine. 3-Ureidopropionate + H2O <=> beta-Alanine + CO2 + Ammonia (R00905, EC 3.5.1.6). Catalysed by beta-ureidopropionase / N-carbamoyl-L-amino-acid hydrolase: UFO1_2806.
4) New starting compound: Thymine <=> (R)-5,6-Dihydrothymine. Reaction R01415 or R11026. No gene is listed for this step.
5) (R)-5,6-Dihydrothymine <=> (R)-3-Ureidoisobutyrate. (R)-5,6-Dihydrothymine + H2O <=> (R)-3-Ureidoisobutyrate (R03055, EC 3.5.2.2). Catalysed by dihydropyrimidinase: UFO1_1847.
6) (R)-3-Ureidoisobutyrate => (R)-3-Amino-2-methylpropanoate. (R)-3-Ureidoisobutyrate + H2O <=> (R)-3-Amino-2-methylpropanoate + CO2 + Ammonia (R04666, EC 3.5.1.6). Catalysed by beta-ureidopropionase / N-carbamoyl-L-amino-acid hydrolase: UFO1_2806.

[Further reactions]
3-Oxopropanoate => 3-Hydroxypropanoate. 3-Hydroxypropanoate + NADP+ <=> 3-Oxopropanoate + NADPH + H+ (R09289, EC 1.1.1.-). Catalysed by 3-hydroxy acid dehydrogenase / malonic semialdehyde reductase: UFO1_0979.
Uracil => UMP. UMP + Diphosphate <=> Uracil + 5-Phospho-alpha-D-ribose 1-diphosphate (R00966, EC 2.4.2.9). Catalysed by uracil phosphoribosyltransferase: UFO1_0962; pyrimidine operon attenuation protein / uracil phosphoribosyltransferase: UFO1_2403.
UMP => Uridine. UMP + H2O <=> Uridine + Orthophosphate (R00963, EC 3.1.3.5). Catalysed by 5'-nucleotidase: UFO1_3592; 5'/3'-nucleotidase: UFO1_2357.
Uridine => UMP. ATP + Uridine <=> ADP + UMP (R00964, EC 2.7.1.48). Catalysed by uridine kinase: UFO1_1496.
Uridine => UMP. UTP + Uridine <=> UDP + UMP (R00967). Catalysed by uridine kinase: UFO1_1496.
Uridine => UMP. GTP + Uridine <=> GDP + UMP (R00968, EC 2.7.1.48). Catalysed by uridine kinase: UFO1_1496.
Uridine => UMP. ITP + Uridine <=> IDP + UMP (R00970). Catalysed by uridine kinase: UFO1_1496.
Uridine <=> Uracil. Uridine + Orthophosphate <=> Uracil + alpha-D-Ribose 1-phosphate (R01876, EC 2.4.2.2, 2.4.2.3). Catalysed by pyrimidine-nucleoside phosphorylase: UFO1_1971; uridine phosphorylase: UFO1_3666; purine/pyrimidine-nucleoside phosphorylase: UFO1_3715.
Uridine => UMP. dGTP + Uridine <=> dGDP + UMP (R01880). Catalysed by uridine kinase: UFO1_1496.
Uridine => UMP. dTTP + Uridine <=> dTDP + UMP (R02097). Catalysed by uridine kinase: UFO1_1496.
Uridine => UMP. dCTP + Uridine <=> dCDP + UMP (R02327). Catalysed by uridine kinase: UFO1_1496.
Uridine => UMP. dUTP + Uridine <=> dUDP + UMP (R02332). Catalysed by uridine kinase: UFO1_1496.
dUMP => dUDP. ATP + dUMP <=> ADP + dUDP (R02098, EC 2.7.4.9). Catalysed by dTMP kinase: UFO1_4330.
dUMP => Deoxyuridine. dUMP + H2O <=> Deoxyuridine + Orthophosphate (R02102, EC 3.1.3.5). Catalysed by 5'-nucleotidase: UFO1_3592; 5'/3'-nucleotidase: UFO1_2357.
Deoxyuridine <=> Uracil. Deoxyuridine + Orthophosphate <=> Uracil + 2-Deoxy-D-ribose 1-phosphate (R02484, EC 2.4.2.2, 2.4.2.3). Catalysed by pyrimidine-nucleoside phosphorylase: UFO1_1971; uridine phosphorylase: UFO1_3666.
dTMP => Thymidine. dTMP + H2O <=> Thymidine + Orthophosphate (R01569, EC 3.1.3.5). Catalysed by 5'-nucleotidase: UFO1_3592; 5'/3'-nucleotidase: UFO1_2357.
Thymidine <=> Thymine + 2-Deoxy-D-ribose 1-phosphate. Thymidine + Orthophosphate <=> Thymine + 2-Deoxy-D-ribose 1-phosphate (R01570, EC 2.4.2.2). Catalysed by pyrimidine-nucleoside phosphorylase: UFO1_1971; purine/pyrimidine-nucleoside phosphorylase: UFO1_3715.
dTTP => dTMP. dTTP + H2O <=> dTMP + Diphosphate (R11323, EC 3.6.1.-). Catalysed by nucleoside triphosphate pyrophosphatase: UFO1_2946.
UTP => UMP. UTP + H2O <=> UMP + Diphosphate (R00662, EC 3.6.1.-). Catalysed by nucleoside triphosphate pyrophosphatase: UFO1_2946.
UTP => dUTP. UTP + Formate <=> dUTP + CO2 + H2O (R11635, EC 1.1.98.6). Catalysed by ribonucleoside-triphosphate reductase (formate): UFO1_2420, UFO1_3693.
CTP => CMP. CTP + H2O <=> CMP + Diphosphate (R00515, EC 3.6.1.-). Catalysed by nucleoside triphosphate pyrophosphatase: UFO1_2946.
Cytosine <=> Cytidine. Cytidine + Orthophosphate <=> Cytosine + alpha-D-Ribose 1-phosphate (R02296, EC 2.4.2.2). Catalysed by pyrimidine-nucleoside phosphorylase: UFO1_1971; purine/pyrimidine-nucleoside phosphorylase: UFO1_3715.
Cytidine => CMP. ATP + Cytidine <=> ADP + CMP (R00513, EC 2.7.1.48). Catalysed by uridine kinase: UFO1_1496.
CMP => Cytidine. CMP + H2O <=> Cytidine + Orthophosphate (R00511, EC 3.1.3.5). Catalysed by 5'-nucleotidase: UFO1_3592; 5'/3'-nucleotidase: UFO1_2357.
Cytidine => CMP. UTP + Cytidine <=> UDP + CMP (R00516). Catalysed by uridine kinase: UFO1_1496.
CMP <=> CDP. ATP + CMP <=> ADP + CDP (R00512, EC 2.7.4.25). Catalysed by CMP/dCMP kinase: UFO1_2021.
dCDP <=> dCTP. ATP + dCDP <=> ADP + dCTP (R02326, EC 2.7.4.6). Catalysed by nucleoside-diphosphate kinase: UFO1_2043.
dCMP => dUMP. dCMP + H2O <=> dUMP + Ammonia (R01663, EC 3.5.4.12). Catalysed by dCMP deaminase: UFO1_4271.
dCMP => Deoxycytidine. dCMP + H2O <=> Deoxycytidine + Orthophosphate (R01664, EC 3.1.3.5). Catalysed by 5'-nucleotidase: UFO1_3592; 5'/3'-nucleotidase: UFO1_2357.
dCMP <=> dCDP. ATP + dCMP <=> ADP + dCDP (R01665, EC 2.7.4.25). Catalysed by CMP/dCMP kinase: UFO1_2021.
2'-Deoxy-5-hydroxymethylcytidine-5'-diphosphate => 2'-Deoxy-5-hydroxymethylcytidine-5'-triphosphate. 2'-Deoxy-5-hydroxymethylcytidine-5'-diphosphate + ATP <=> 2'-Deoxy-5-hydroxymethylcytidine-5'-triphosphate + ADP (R00139, EC 2.7.4.6). Catalysed by nucleoside-diphosphate kinase: UFO1_2043.
Deoxycytidine => Deoxyuridine. Deoxycytidine + H2O <=> Deoxyuridine + Ammonia (R02485, EC 3.5.4.5). Catalysed by cytidine deaminase: UFO1_2692.
Cytidine => CMP. GTP + Cytidine <=> GDP + CMP (R00517, EC 2.7.1.48). Catalysed by uridine kinase: UFO1_1496.
Cytidine => CMP. dATP + Cytidine <=> dADP + CMP (R01548). Catalysed by uridine kinase: UFO1_1496.
Cytidine => Uridine. Cytidine + H2O <=> Uridine + Ammonia (R01878, EC 3.5.4.5). Catalysed by cytidine deaminase: UFO1_2692.
Cytidine => CMP. dGTP + Cytidine <=> dGDP + CMP (R02091). Catalysed by uridine kinase: UFO1_1496.
Cytidine => CMP. dCTP + Cytidine <=> dCDP + CMP (R02371). Catalysed by uridine kinase: UFO1_1496.
Cytidine => CMP. dUTP + Cytidine <=> dUDP + CMP (R02372). Catalysed by uridine kinase: UFO1_1496.
CTP => dCTP. CTP + Formate <=> dCTP + CO2 + H2O (R11636, EC 1.1.98.6). Catalysed by ribonucleoside-triphosphate reductase (formate): UFO1_2420, UFO1_3693.
2',3'-Cyclic UMP => 3'-UMP. 2',3'-Cyclic UMP + H2O <=> 3'-UMP (R03538, EC 3.1.4.16). Catalysed by 2',3'-cyclic-nucleotide 2'-phosphodiesterase: UFO1_2167.
3'-UMP => Uridine. 3'-UMP + H2O <=> Uridine + Orthophosphate (R01877, EC 3.1.3.6). Catalysed by 5'/3'-nucleotidase: UFO1_2357.
2',3'-Cyclic CMP => 3'-CMP. 2',3'-Cyclic CMP + H2O <=> 3'-CMP (R03929, EC 3.1.4.16). Catalysed by 2',3'-cyclic-nucleotide 2'-phosphodiesterase: UFO1_2167.
3'-CMP => Cytidine. 3'-CMP + H2O <=> Cytidine + Orthophosphate (R02370, EC 3.1.3.6). Catalysed by 5'/3'-nucleotidase: UFO1_2357.

[Compounds on the reference map, across all species]
UDP; DNA; RNA; CMP; CTP; L-Glutamine; UTP; Urea; beta-Alanine; UMP; Uracil; CDP; 5-Phospho-alpha-D-ribose 1-diphosphate; Carbamoyl phosphate; Thymine; Thymidine; 3-Oxopropanoate; dCMP; Orotate; Uridine; (S)-Dihydroorotate; dTDP; dTMP; dUMP; Cytosine; Malonate; 5,6-Dihydrouracil; N-Carbamoyl-L-aspartate; dCTP; dTTP; dUTP; Cytidine; Deoxyuridine; 2-Deoxy-D-ribose 1-phosphate; dCDP; Barbiturate; Deoxycytidine; 3',5'-Cyclic CMP; 3-Hydroxypropanoate; Orotidine 5'-phosphate; Pseudouridine 5'-phosphate; (R)-3-Amino-2-methylpropanoate; dUDP; 3'-UMP; Carbamate; Pseudouridine; Methylmalonate; 2',3'-Cyclic CMP; 2',3'-Cyclic UMP; 5-Methylcytosine; 3-Ureidopropionate; 5-Hydroxymethyldeoxycytidylate; 5-Methylbarbiturate; 3'-CMP; P1,P4-Bis(5'-uridyl) tetraphosphate; 2'-Deoxy-5-hydroxymethylcytidine-5'-diphosphate; 2'-Deoxy-5-hydroxymethylcytidine-5'-triphosphate; 3-Oxo-3-ureidopropanoate; (Z)-3-Ureidoacrylate peracid; (Z)-3-Peroxyaminoacrylate; Aminoacrylate; Ureidoacrylate; 3-Oxo-3-ureidoisobutyrate; (R)-5,6-Dihydrothymine; (R)-3-Ureidoisobutyrate; 3',5'-Cyclic UMP

[Modules complete in this genome]
Pyrimidine ribonucleotide biosynthesis, UMP => UDP/UTP,CDP/CTP (M00052)

[Related pathways]
Pentose phosphate pathway; Arginine biosynthesis; Alanine, aspartate and glutamate metabolism; Valine, leucine and isoleucine degradation; beta-Alanine metabolism
